Thiamine diphosphate biosynthesis in Sphingorhabdus rigui

Class: Cofactor biosynthesis. Proteins placed by automatic annotation (unreviewed entries).

Sub-pathway: thiamine phosphate from 4-amino-2-methyl-5-diphosphomethylpyrimidine and 4-methyl-5-(2-phosphoethyl)-thiazole
Step 1 of 1: thiamine phosphate synthase (EC 2.5.1.3). Genes: thiE (GGR91_000968, A0A840B0J1)
  2-[(2R,5Z)-2-carboxy-4-methylthiazol-5(2H)-ylidene]ethyl phosphate + 4-amino-2-methyl-5-(diphosphooxymethyl)pyrimidine + 2 H(+) = thiamine phosphate + CO2 + diphosphate [RHEA:47844]
  4-methyl-5-(2-phosphooxyethyl)-thiazole + 4-amino-2-methyl-5-(diphosphooxymethyl)pyrimidine + H(+) = thiamine phosphate + diphosphate [RHEA:22328]
  2-(2-carboxy-4-methylthiazol-5-yl)ethyl phosphate + 4-amino-2-methyl-5-(diphosphooxymethyl)pyrimidine + 2 H(+) = thiamine phosphate + CO2 + diphosphate [RHEA:47848]

Sub-pathway: thiamine diphosphate from thiamine phosphate
Step 1 of 1: thiamine-phosphate kinase (EC 2.7.4.16). Genes: thiL (GGR91_000767, A0A840B2R4)
  thiamine phosphate + ATP = thiamine diphosphate + ADP [RHEA:15913]

Not placed at a step:
Member: phosphomethylpyrimidine synthase (EC 4.1.99.17). Genes: thiC (GGR91_000545, A0A840AXQ8)
  5-amino-1-(5-phospho-beta-D-ribosyl)imidazole + S-adenosyl-L-methionine = 4-amino-2-methyl-5-(phosphooxymethyl)pyrimidine + CO + 5'-deoxyadenosine + formate + L-methionine + 3 H(+) [RHEA:24840]
Member: thiazole synthase (EC 2.8.1.10). Genes: thiG (GGR91_001848, A0A840B3W7)
  [ThiS sulfur-carrier protein]-C-terminal-Gly-aminoethanethioate + 2-iminoacetate + 1-deoxy-D-xylulose 5-phosphate = [ThiS sulfur-carrier protein]-C-terminal Gly-Gly + 2-[(2R,5Z)-2-carboxy-4-methylthiazol-5(2H)-ylidene]ethyl phosphate + 2 H2O + H(+) [RHEA:26297]
Other members. Genes: GGR91_000922 (A0A840B1C4)
